Glutamate metabolism in Bradyrhizobium erythrophlei GAS138
Subsystem of EMBL GEMs Bradyrhizobium erythrophlei GAS138, a genome-scale metabolic model of Bradyrhizobium erythrophlei GAS138. It holds 5 reactions and 10 genes.
The model file names no subsystems; reactions are grouped by the subsystem or pathway that their identifiers have in BiGG, VMH, KEGG or MetaCyc, so a group may be only a fragment of its pathway.

1. Glutamine synthetase (GLNS), EC 6.3.1.2
   ATP + L-Glutamate + Ammonium -> ADP + L-Glutamine + H+ + Phosphate  (cytosol)
   Genes: WP_079599635.1 or WP_079602410.1 or WP_079603461.1 or WP_079606977.1

2. Glutaminase (GLUN), EC 6.3.5.5
   L-Glutamine + H2O -> L-Glutamate + Ammonium  (cytosol)
   Genes: WP_079602137.1

3. Glutamate dehydrogenase  NAD (GLUDxi), EC 1.4.1.4
   L-Glutamate + H2O + NAD+ -> 2-Oxoglutarate + H+ + NADH + Ammonium  (cytosol)
   Genes: WP_079601381.1

4. Glutamate dehydrogenase (NADP) (GLUDy), EC 1.4.1.4
   L-Glutamate + H2O + NADP+ <-> 2-Oxoglutarate + H+ + NADPH + Ammonium  (cytosol)
   Genes: WP_079601381.1

5. Glutamate synthase (NADPH) (GLUSy), EC 1.4.1.13
   2-Oxoglutarate + L-Glutamine + H+ + NADPH -> 2 L-Glutamate + NADP+  (cytosol)
   Genes: (WP_008141081.1 and WP_079600401.1) or (WP_079605331.1 and WP_079605332.1)